Pathway: Base excision repair - Thermodesulfobacterium geofontis
KEGG pathway top03410
Organism: Thermodesulfobacterium geofontis (Prokaryotes > Bacteria > Thermodesulfobacteriota > Thermodesulfobacterium)
Derived from the reference map by orthology, which does not show that the pathway is active here.
Class: Genetic Information Processing > Replication and repair

## Genes
- TOPB45_0617: endonuclease III [K10773; EC 3.2.2.-, 4.2.99.18]
- TOPB45_0070: formamidopyrimidine-DNA glycosylase [K10563; EC 3.2.2.23, 4.2.99.18]
- TOPB45_1295: phage SPO1 DNA polymerase-related protein [K21929; EC 3.2.2.27]
- TOPB45_1435: phage SPO1 DNA polymerase-related protein [K21929; EC 3.2.2.27]
- TOPB45_0701: exodeoxyribonuclease III [K01142; EC 3.1.11.2]
- TOPB45_0793: DNA polymerase I [K02335; EC 2.7.7.7]
- TOPB45_0402: single-stranded-DNA-specific exonuclease RecJ [K07462; EC 3.1.-.-]
- TOPB45_1132: DNA ligase [K01972; EC 6.5.1.2]
